A KEGG organism pathway
Organism: Pengzhenrongella phosphoraccumulans (Prokaryotes > Bacteria > Actinomycetota > Pengzhenrongella)
Derived from the reference map by orthology, which does not show that the pathway is active here.

[Reactions]
- L-Glutamate => L-Glutamyl 5-phosphate. ATP + L-Glutamate <=> ADP + L-Glutamyl 5-phosphate (R00239, EC 2.7.2.11). Catalysed by glutamate 5-kinase: proB (VTA80_03740).
- L-Glutamyl 5-phosphate => L-Glutamate 5-semialdehyde. L-Glutamate 5-semialdehyde + Orthophosphate + NADP+ <=> L-Glutamyl 5-phosphate + NADPH + H+ (R03313, EC 1.2.1.41). Catalysed by glutamate-5-semialdehyde dehydrogenase: VTA80_03730.

The pathway described above: Carbapenem biosynthesis - Pengzhenrongella phosphoraccumulans
KEGG pathway pphp00332
Class: Metabolism > Biosynthesis of other secondary metabolites
